Organism: Thermoanaerobacter siderophilus SR4. Proteins placed by automatic annotation (unreviewed entries).

Sub-pathway: D-glyceraldehyde 3-phosphate and acetaldehyde from 2-deoxy-alpha-D-ribose 1-phosphate
Step 2 of 2: deoxyribose-phosphate aldolase (EC 4.1.2.4). Genes: deoC (ThesiDRAFT1_2585, I8R1W9)
  2-deoxy-D-ribose 5-phosphate = D-glyceraldehyde 3-phosphate + acetaldehyde [RHEA:12821]

Pathway: 2-deoxy-D-ribose 1-phosphate degradation (carbohydrate degradation) in Thermoanaerobacter siderophilus SR4.
